Pyridoxine 5'-phosphate biosynthesis in Candidatus Termititenax dinenymphae

Class: Cofactor biosynthesis. Proteins placed by automatic annotation (unreviewed entries).

Sub-pathway: pyridoxine 5'-phosphate from D-erythrose 4-phosphate
Step 5 of 5: pyridoxine 5'-phosphate synthase (EC 2.6.99.2). Genes: pdxJ (RDn1_249, A0A388TLH2)
  3-amino-2-oxopropyl phosphate + 1-deoxy-D-xylulose 5-phosphate = pyridoxine 5'-phosphate + phosphate + 2 H2O + H(+) [RHEA:15265]
